MapMan bin: Solute transport > carrier-mediated transport > DMT superfamily > NST-TPT group > UTR6 nucleotide sugar transporter
Species: Arabidopsis thaliana
Database: MapMan bin assignment (Mercator4 X4, Ensembl Plants 39)
Identifier: 24.2.1.1.6
Parent bin: Solute transport > carrier-mediated transport > DMT superfamily > NST-TPT group

Genes assigned to this bin (2):
- AT2G43240 (Nucleotide-sugar transporter family protein)
- UTR6 (UDP-galactose transporter 6)
